L-homocysteine biosynthesis in Aliirhizobium wenxiniae

Class: Amino-acid biosynthesis. Proteins placed by automatic annotation (unreviewed entries).

Sub-pathway: L-homocysteine from S-adenosyl-L-homocysteine
Step 1 of 1: adenosylhomocysteinase (EC 3.13.2.1). Genes: ahcY (HNQ72_005205, A0A7W9YB55)
  S-adenosyl-L-homocysteine + H2O = L-homocysteine + adenosine [RHEA:21708]
